Organism: Chryseobacterium pennae. Proteins placed by automatic annotation (unreviewed entries).

Sub-pathway: glutaryl-CoA from L-lysine
Step 6 of 6: dihydrolipoyllysine-residue succinyltransferase (EC 2.3.1.61). Genes: DRF65_24625 (A0A3D9C2P3)
  N(6)-[(R)-dihydrolipoyl]-L-lysyl-[protein] + succinyl-CoA = N(6)-[(R)-S(8)-succinyldihydrolipoyl]-L-lysyl-[protein] + CoA [RHEA:15213]

Pathway: L-lysine degradation via saccharopine pathway (amino-acid degradation) in Chryseobacterium pennae.
